Organism: Durio zibethinus
Source: MapMan bin assignment (PLAZA 5.0)

Genes assigned to this bin (2):
- Duzib268G1663
- Duzib213G0995

MapMan bin: RNA processing > RNA modification > thiolation > CTU1-URM1 pathway > adenylyltransferase (CNX5)
Identifier: 16.5.5.1.3
Parent bin: RNA processing > RNA modification > thiolation > CTU1-URM1 pathway
